Lipid IV(A) biosynthesis in Musicola paradisiaca Ech703

Class: Glycolipid biosynthesis. Proteins placed by automatic annotation (unreviewed entries).

Sub-pathway: lipid IV(A) from (3R)-3-hydroxytetradecanoyl-[acyl-carrier-protein] and UDP-N-acetyl-alpha-D-glucosamine
Step 1 of 6: acyl-[acyl-carrier-protein]--UDP-N-acetylglucosamine O-acyltransferase (EC 2.3.1.129). Genes: lpxA (Dd703_2968, C6CBY3)
  a (3R)-hydroxyacyl-[ACP] + UDP-N-acetyl-alpha-D-glucosamine = a UDP-3-O-[(3R)-3-hydroxyacyl]-N-acetyl-alpha-D-glucosamine + holo-[ACP] [RHEA:67812]
Step 2 of 6: UDP-3-O-acyl-N-acetylglucosamine deacetylase (EC 3.5.1.108). Genes: lpxC (Dd703_0654, C6C9L4)
  a UDP-3-O-[(3R)-3-hydroxyacyl]-N-acetyl-alpha-D-glucosamine + H2O = a UDP-3-O-[(3R)-3-hydroxyacyl]-alpha-D-glucosamine + acetate [RHEA:67816]
Step 3 of 6: UDP-3-O-(3-hydroxymyristoyl)glucosamine N-acyltransferase (EC 2.3.1.191). Genes: lpxD (Dd703_2970, C6CBY5)
  a UDP-3-O-[(3R)-3-hydroxyacyl]-alpha-D-glucosamine + a (3R)-hydroxyacyl-[ACP] = a UDP-2-N,3-O-bis[(3R)-3-hydroxyacyl]-alpha-D-glucosamine + holo-[ACP] + H(+) [RHEA:53836]
  UDP-3-O-[(3R)-3-hydroxytetradecanoyl]-alpha-D-glucosamine + (3R)-hydroxytetradecanoyl-[ACP] = UDP-2-N,3-O-bis[(3R)-3-hydroxytetradecanoyl]-alpha-D-glucosamine + holo-[ACP] + H(+) [RHEA:17817]
Step 4 of 6: UDP-2,3-diacylglucosamine diphosphatase (EC 3.6.1.54). Genes: lpxH (Dd703_2663, C6CA18)
  UDP-2-N,3-O-bis[(3R)-3-hydroxytetradecanoyl]-alpha-D-glucosamine + H2O = 2-N,3-O-bis[(3R)-3-hydroxytetradecanoyl]-alpha-D-glucosaminyl 1-phosphate + UMP + 2 H(+) [RHEA:25213]
Step 5 of 6: lipid-A-disaccharide synthase (EC 2.4.1.182). Genes: lpxB (Dd703_2967, C6CBY2)
  a lipid X + a UDP-2-N,3-O-bis[(3R)-3-hydroxyacyl]-alpha-D-glucosamine = a lipid A disaccharide + UDP + H(+) [RHEA:67828]
  2-N,3-O-bis[(3R)-3-hydroxytetradecanoyl]-alpha-D-glucosaminyl 1-phosphate + UDP-2-N,3-O-bis[(3R)-3-hydroxytetradecanoyl]-alpha-D-glucosamine = lipid A disaccharide (E. coli) + UDP + H(+) [RHEA:22668]
Step 6 of 6: tetraacyldisaccharide 4'-kinase (EC 2.7.1.130). Genes: lpxK (Dd703_2207, C6C7Q2)
  a lipid A disaccharide + ATP = a lipid IVA + ADP + H(+) [RHEA:67840]
